Organism: Saccharomonospora cyanea NA-134. Proteins placed by automatic annotation (unreviewed entries).

Member: aconitate hydratase (EC 4.2.1.3). Genes: SaccyDRAFT_2965 (H5XJ32)
  citrate = D-threo-isocitrate [RHEA:10336]
Member: 3-isopropylmalate dehydratase (EC 4.2.1.33). Genes: leuC (SaccyDRAFT_1052, H5XND5)
  (2R,3S)-3-isopropylmalate = (2S)-2-isopropylmalate [RHEA:32287]

Pathway: propanoate degradation (organic acid metabolism) in Saccharomonospora cyanea NA-134.
